Gut microbiome atlas model msp_0508: Reactions with no subsystem (part 1 of 3)
Organism: unclassified Bacteroidales (metagenomic species pangenome msp_0508)
458 reactions.

reaction | equation | compartment | EC | gene rule | PMID
Raffinose:raffinose alpha-D-galactosyltransferase | 2 Melitose <=> Sucrose + 1F-alpha-D-Galactosylraffinose | cytosol | 2.4.1.166 | - | -
CoA:NAD+ oxidoreductase | NADH + H+ + CoA-disulfide => NAD + 2 CoA | cytosol | 1.8.1.14 | - | -
Triphosphate phosphohydrolase | Phosphate + PPi => H2O + Triphosphate | cytosol | 3.6.1.25, 3.6.1.1 | - | -
ATP:polyphosphate phosphotransferase | ADP + H+ + Triphosphate => ATP + PPi | cytosol | 2.7.4.1 | - | -
adenylate kinase (Inorganic triphosphate) | AMP + H+ + Triphosphate <=> ADP + PPi | cytosol | 2.7.4.3 | - | -
S-Adenosyl-L-homocysteine aminohydrolase | NH3 + S-Inosyl-L-homocysteine => H2O + S-Adenosyl-homocysteine + H+ | cytosol | 3.5.4.28 | - | -
S-Adenosyl-L-methionine:uroporphyrin-III C-methyltransferase | 2 S-Adenosyl-L-methionine + 2 H+ + Uroporphyrin III <=> 2 S-Adenosyl-homocysteine + Sirohydrochlorin | cytosol | 2.1.1.107 | - | -
uroporphyrinogen methyltransferase | 2 S-Adenosyl-L-methionine + UroporphyrinogenIII <=> 2 S-Adenosyl-homocysteine + 4 H+ + Sirohydrochlorin | cytosol | 2.1.1.107 | - | -
sirohydrochlorin ferrochelatase | Fe2+ + Sirohydrochlorin <=> 2 H+ + Siroheme | cytosol | - | - | -
Biomass_Bacteria | 54.613 H2O + 59.98 ATP + 0.001787 NAD + 4.5e-05 NADH + 0.000335 NADPH + 0.000112 NADP + 0.000168 CoA + 0.01128 NH3 + 0.000223 FAD + 0.000223 Pyridoxal phosphate + 0.000223 S-Adenosyl-L-methionine + 0.000279 Acetyl-CoA + 0.2557 L-Glutamate + 0.000223 Heme + 0.003008 Mn2+ + 0.5953 Glycine + 0.003008 Zn2+ + 0.4991 L-Alanine + 0.2091 GTP + 0.3334 L-Lysine + 0.2342 L-Aspartate + 0.000223 GSH + 0.00376 Sulfate + 0.2874 L-Arginine + 0.1298 CTP + 0.2557 L-Glutamine + 0.2097 L-Serine + 0.000223 TPP + 0.003008 Cu2+ + 0.1493 L-Methionine + 0.1401 UTP + 0.004512 Ca2+ + 0.05523 L-Tryptophan + 0.18 L-Phenylalanine + 0.134 L-Tyrosine + 3.1e-05 Malonyl-CoA + 9.8e-05 Succinyl-CoA + 0.08899 L-Cysteine + 0.000223 Tetrahydrofolate + 0.004512 Cl- + 0.4378 L-Leucine + 0.02481 dATP + 0.03327 Putrescine + 0.0921 L-Histidine + 0.000223 5-10-Methylenetetrahydrofolate + 0.2148 L-Proline + 0.2342 L-Asparagine + 0.003008 Co2+ + 0.4119 L-Valine + 0.2465 L-Threonine + 0.000223 10-Formyltetrahydrofolate + 0.000223 Chorismate + 0.000223 Riboflavin + 0.02561 dGTP + 0.007519 Mg + 0.006744 Spermidine + 0.2823 L-Isoleucine + 0.000223 5-Methyltetrahydrofolate + 0.02561 dCTP + 0.02481 TTP + 0.000223 Siroheme + 5.5e-05 Bactoprenyl diphosphate + 0.006767 Fe2+ + 0.006767 fe3 + 0.001345 two linked disacharide tripeptide murein units (uncrosslinked, middle of chain) + 0.000605 two disacharide linked murein units, tripeptide crosslinked tetrapeptide (A2pm->D-ala) (middle of chain) + 0.005381 two linked disacharide tetrapeptide murein units (uncrosslinked, middle of chain) + 0.005448 two disacharide linked murein units, tetrapeptide corsslinked tetrapeptide (A2pm->D-ala) (middle of chain) + 0.000673 three disacharide linked murein units (tetrapeptide crosslinked tetrapeptide (A2pm->D-ala) & tetrapeptide corsslinked tetrapeptide (A2pm->D-ala)) (middle of chain) => 59.81 ADP + 58.8062 Phosphate + 0.7498 PPi + 59.81 H+ + Biomass | cytosol | - | - | -
ATP:D-fructose 6-phosphotransferase | ATP + D-Fructose => ADP + D-fructose-6-phosphate | cytosol | 2.7.1.1, 2.7.1.4 | - | -
Pyrophosphate:D-fructose-6-phosphate 1-phosphotransferase | PPi + D-fructose-6-phosphate => Phosphate + H+ + D-fructose-1,6-bisphosphate | cytosol | 2.7.1.90 | - | -
CTP:D-fructose-6-phosphate 1-phosphotransferase | CTP + D-fructose-6-phosphate => CDP + D-fructose-1,6-bisphosphate | cytosol | 2.7.1.11 | - | -
CTP:pyruvate O2-phosphotransferase | Phosphoenolpyruvate + CDP => Pyruvate + CTP | cytosol | 2.7.1.40 | - | -
Cystathionine L-homocysteine-lyase (deaminating) | H2O + Cystathionine <=> NH3 + Pyruvate + Homocysteine | cytosol | 4.4.1.8 | - | -
rxn05938 | CoA + Pyruvate + Oxidizedferredoxin => CO2 + Acetyl-CoA + H+ + Reducedferredoxin | cytosol | 1.2.7.1 | - | -
Acetyl-CoA:chloramphenicol O3-acetyltransferase | Acetyl-CoA + Chloramphenicol => CoA + Chloramphenicol 3-acetate | cytosol | 2.3.1.28 | - | -
KAS8 | 14 NADPH + Acetyl-CoA + 20 H+ + 7 Malonyl-CoA => 6 H2O + 14 NADP + 8 CoA + 7 CO2 + Palmitate | cytosol | 2.3.1.41 | - | -
b-ketoacyl synthetase (n-C14:0) | 12 NADPH + Acetyl-CoA + 17 H+ + 6 Malonyl-CoA => 5 H2O + 12 NADP + 7 CoA + 6 CO2 + Myristic acid | cytosol | 2.3.1.41 | - | -
Acetyl-CoA:carbon-dioxide ligase (ADP-forming) | Acetyl-CoA + Carboxybiotin-carboxyl-carrier protein => Malonyl-CoA + Holo-[carboxylase] | cytosol | 6.4.1.2 | - | -
KAS1 | 10 NADPH + 14 H+ + 5 Malonyl-CoA + Isobutyryl-CoA => 4 H2O + 10 NADP + 6 CoA + 5 CO2 + fa1 | cytosol | 2.3.1.41 | - | -
FACOAL140(ISO) | ATP + CoA + H+ + fa1 => PPi + AMP + fa1coa | cytosol | 6.2.1.3 | - | -
G3POA_BS | Glycerol-3-phosphate + 0.1 Palmitoyl-CoA + 0.03 strcoa + 0.03 Myristoyl-CoA + 0.07 fa11coa + 0.17 fa12coa + 0.01 fa1coa + 0.2 fa3coa + 0.34 fa4coa + 0.05 fa6coa <=> CoA + 0.01 1ag3p_BS | cytosol | 2.3.1.15 | - | -
glycerol-3-phosphate O-acyltransferase | Glycerol-3-phosphate + 0.1 Palmitoyl-CoA + 0.03 strcoa + 0.03 Myristoyl-CoA + 0.07 Iso-C17:0 CoA + 0.17 Anteiso-C17:0 CoA + 0.01 Iso-C14:0 CoA + 0.2 Iso-C15:0 CoA + 0.34 Anteiso-C15:0 CoA + 0.05 Iso-C16:0 CoA <=> CoA + 0.01 1ag3p_BS | cytosol | 2.3.1.15 | - | -
isotetradecanoyl-glycerol-3-phosphate O-acyltransferase | Glycerol-3-phosphate + fa1coa => CoA + 1-isotetradecanoyl-sn-glycerol 3-phosphate | cytosol | 2.3.1.15 | - | -
isotetradecanoyl-1-acylglycerol-3-phosphate O-acyltransferase | fa1coa + 1-isotetradecanoyl-sn-glycerol 3-phosphate => CoA + 1,2-diisotetradecanoyl-sn-glycerol 3-phosphate | cytosol | 2.3.1.51 | - | -
isotetradecanoyl-phosphatidate cytidylyltransferase | CTP + 1,2-diisotetradecanoyl-sn-glycerol 3-phosphate <=> PPi + CDP-1,2-diisotetradecanoylglycerol | cytosol | 2.7.7.41 | - | -
isotetradecanoyl-CDPdiacylglycerol-serine O-phosphatidyltransferase | L-Serine + CDP-1,2-diisotetradecanoylglycerol => CMP + H+ + Diisotetradecanoylphosphatidylserine | cytosol | 2.7.8.8 | - | -
fatty-acid--CoA ligase (Iso-C14:0) | ATP + CoA + H+ + fa1 => PPi + AMP + Iso-C14:0 CoA | cytosol | 6.2.1.3 | - | -
KAS11 | 12 NADPH + 17 H+ + 6 Malonyl-CoA + Isovaleryl-CoA => 5 H2O + 12 NADP + 7 CoA + 6 CO2 + fa11 | cytosol | 2.3.1.41 | - | -
FACOAL170(ISO) | ATP + CoA + H+ + fa11 => PPi + AMP + fa11coa | cytosol | 6.2.1.3 | - | -
isoheptadecanoyl-glycerol-3-phosphate O-acyltransferase | Glycerol-3-phosphate + fa11coa => CoA + 1-isoheptadecanoyl-sn-glycerol 3-phosphate | cytosol | 2.3.1.15 | - | -
isoheptadecanoyl-1-acylglycerol-3-phosphate O-acyltransferase | fa11coa + 1-isoheptadecanoyl-sn-glycerol 3-phosphate => CoA + 1,2-diisoheptadecanoyl-sn-glycerol 3-phosphate | cytosol | 2.3.1.51 | - | -
isoheptadecanoyl-phosphatidate cytidylyltransferase | CTP + 1,2-diisoheptadecanoyl-sn-glycerol 3-phosphate <=> PPi + CDP-1,2-diisoheptadecanoylglycerol | cytosol | 2.7.7.41 | - | -
isoheptadecanoyl-CDPdiacylglycerol-serine O-phosphatidyltransferase | L-Serine + CDP-1,2-diisoheptadecanoylglycerol => CMP + H+ + Diisoheptadecanoylphosphatidylserine | cytosol | 2.7.8.8 | - | -
fatty-acid--CoA ligase (Iso-C17:0) | ATP + CoA + H+ + fa11 => PPi + AMP + Iso-C17:0 CoA | cytosol | 6.2.1.3 | - | -
KAS12 | 12 NADPH + 17 H+ + 6 Malonyl-CoA + 2-Methylbutyryl-CoA => 5 H2O + 12 NADP + 7 CoA + 6 CO2 + fa12 | cytosol | 2.3.1.41 | - | -
FACOAL170(anteiso) | ATP + CoA + H+ + fa12 => PPi + AMP + fa12coa | cytosol | 6.2.1.3 | - | -
anteisoheptadecanoyl-glycerol-3-phosphate O-acyltransferase | Glycerol-3-phosphate + fa12coa => CoA + 1-anteisoheptadecanoyl-sn-glycerol 3-phosphate | cytosol | 2.3.1.15 | - | -
anteisoheptadecanoyl-1-acylglycerol-3-phosphate O-acyltransferase | fa12coa + 1-anteisoheptadecanoyl-sn-glycerol 3-phosphate => CoA + 1,2-dianteisoheptadecanoyl-sn-glycerol 3-phosphate | cytosol | 2.3.1.51 | - | -
anteisoheptadecanoyl-phosphatidate cytidylyltransferase | CTP + 1,2-dianteisoheptadecanoyl-sn-glycerol 3-phosphate <=> PPi + CDP-1,2-dianteisoheptadecanoylglycerol | cytosol | 2.7.7.41 | - | -
anteisoheptadecanoyl-CDPdiacylglycerol-serine O-phosphatidyltransferase | L-Serine + CDP-1,2-dianteisoheptadecanoylglycerol => CMP + H+ + Dianteisoheptadecanoylphosphatidylserine | cytosol | 2.7.8.8 | - | -
fatty-acid--CoA ligase (anteiso-C17:0) | ATP + CoA + H+ + fa12 => PPi + AMP + Anteiso-C17:0 CoA | cytosol | 6.2.1.3 | - | -
KAS3 | 10 NADPH + 14 H+ + 5 Malonyl-CoA + Isovaleryl-CoA => 4 H2O + 10 NADP + 6 CoA + 5 CO2 + fa3 | cytosol | 2.3.1.41 | - | -
FACOAL150(ISO) | ATP + CoA + H+ + fa3 => PPi + AMP + fa3coa | cytosol | 6.2.1.3 | - | -
isopentadecanoyl-glycerol-3-phosphate O-acyltransferase | Glycerol-3-phosphate + fa3coa => CoA + 1-isopentadecanoyl-sn-glycerol 3-phosphate | cytosol | 2.3.1.15 | - | -
isopentadecanoyl-1-acylglycerol-3-phosphate O-acyltransferase | fa3coa + 1-isopentadecanoyl-sn-glycerol 3-phosphate => CoA + 1,2-diisopentadecanoyl-sn-glycerol 3-phosphate | cytosol | 2.3.1.51 | - | -
isopentadecanoyl-phosphatidate cytidylyltransferase | CTP + 1,2-diisopentadecanoyl-sn-glycerol 3-phosphate <=> PPi + CDP-1,2-diisopentadecanoylglycerol | cytosol | 2.7.7.41 | - | -
isopentadecanoyl-CDPdiacylglycerol-serine O-phosphatidyltransferase | L-Serine + CDP-1,2-diisopentadecanoylglycerol => CMP + H+ + Diisopentadecanoylphosphatidylserine | cytosol | 2.7.8.8 | - | -
fatty-acid--CoA ligase (Iso-C15:0) | ATP + CoA + H+ + fa3 => PPi + AMP + Iso-C15:0 CoA | cytosol | 6.2.1.3 | - | -
KAS4 | 10 NADPH + 14 H+ + 5 Malonyl-CoA + 2-Methylbutyryl-CoA => 4 H2O + 10 NADP + 6 CoA + 5 CO2 + fa4 | cytosol | 2.3.1.41 | - | -
FACOAL150(anteiso) | ATP + CoA + H+ + fa4 => PPi + AMP + fa4coa | cytosol | 6.2.1.3 | - | -
anteisopentadecanoyl-glycerol-3-phosphate O-acyltransferase | Glycerol-3-phosphate + fa4coa => CoA + 1-anteisopentadecanoyl-sn-glycerol 3-phosphate | cytosol | 2.3.1.15 | - | -
anteisopentadecanoyl-1-acylglycerol-3-phosphate O-acyltransferase | fa4coa + 1-anteisopentadecanoyl-sn-glycerol 3-phosphate => CoA + 1,2-dianteisopentadecanoyl-sn-glycerol 3-phosphate | cytosol | 2.3.1.51 | - | -
anteisopentadecanoyl-phosphatidate cytidylyltransferase | CTP + 1,2-dianteisopentadecanoyl-sn-glycerol 3-phosphate <=> PPi + CDP-1,2-dianteisopentadecanoylglycerol | cytosol | 2.7.7.41 | - | -
anteisopentadecanoyl-CDPdiacylglycerol-serine O-phosphatidyltransferase | L-Serine + CDP-1,2-dianteisopentadecanoylglycerol => CMP + H+ + Dianteisopentadecanoylphosphatidylserine | cytosol | 2.7.8.8 | - | -
fatty-acid--CoA ligase (anteiso-C15:0) | ATP + CoA + H+ + fa4 => PPi + AMP + Anteiso-C15:0 CoA | cytosol | 6.2.1.3 | - | -
KAS6 | 12 NADPH + 17 H+ + 6 Malonyl-CoA + Isobutyryl-CoA => 5 H2O + 12 NADP + 7 CoA + 6 CO2 + fa6 | cytosol | 2.3.1.41 | - | -
FACOAL160(ISO) | ATP + CoA + H+ + fa6 => PPi + AMP + fa6coa | cytosol | 6.2.1.3 | - | -
isohexadecanoyl-glycerol-3-phosphate O-acyltransferase | Glycerol-3-phosphate + fa6coa => CoA + 1-isohexadecanoyl-sn-glycerol 3-phosphate | cytosol | 2.3.1.15 | - | -
isohexadecanoyl-1-acylglycerol-3-phosphate O-acyltransferase | fa6coa + 1-isohexadecanoyl-sn-glycerol 3-phosphate => CoA + 1,2-diisohexadecanoyl-sn-glycerol 3-phosphate | cytosol | 2.3.1.51 | - | -
isohexadecanoyl-phosphatidate cytidylyltransferase | CTP + 1,2-diisohexadecanoyl-sn-glycerol 3-phosphate <=> PPi + CDP-1,2-diisohexadecanoylglycerol | cytosol | 2.7.7.41 | - | -
isohexadecanoyl-CDPdiacylglycerol-serine O-phosphatidyltransferase | L-Serine + CDP-1,2-diisohexadecanoylglycerol => CMP + H+ + Diisohexadecanoylphosphatidylserine | cytosol | 2.7.8.8 | - | -
fatty-acid--CoA ligase (Iso-C16:0) | ATP + CoA + H+ + fa6 => PPi + AMP + Iso-C16:0 CoA | cytosol | 6.2.1.3 | - | -
b-ketoacyl synthetase (Anteiso-C17:1) | 11 NADPH + 16 H+ + 6 Malonyl-CoA + 2-Methylbutyryl-CoA <=> 5 H2O + 11 NADP + 7 CoA + 6 CO2 + Fatty acid (Anteiso-C17:1) | cytosol | 2.3.1.41 | - | -
fatty-acid--CoA ligase (anteiso-C17:1) | ATP + CoA + Fatty acid (Anteiso-C17:1) => PPi + AMP + Anteiso-C17:1 CoA | cytosol | 6.2.1.3 | - | -
b-ketoacyl synthetase (n-C18:0) | 16 NADPH + Acetyl-CoA + 23 H+ + 8 Malonyl-CoA => 7 H2O + 16 NADP + 9 CoA + 8 CO2 + ocdca | cytosol | 2.3.1.41 | - | -
fatty-acid-CoA ligase (octadecanoate transport via vectoral Co-A coupling) | ATP + CoA + H+ + ocdca => PPi + AMP + strcoa | cytosol | 6.2.1.3 | - | -
stearoyl-1-acylglycerol-3-phosphate O-acyltransferase | strcoa + 1-octadecanoyl-sn-glycerol 3-phosphate => CoA + 1,2-dioctadecanoyl-sn-glycerol 3-phosphate | cytosol | 2.3.1.51 | - | -
CDP-diacylglycerol synthetase (n-C18:0) | CTP + 1,2-dioctadecanoyl-sn-glycerol 3-phosphate <=> PPi + CDP-1,2-dioctadecanoylglycerol | cytosol | 2.7.7.41 | - | -
Phosphatidylserine syntase (n-C18:0) | L-Serine + CDP-1,2-dioctadecanoylglycerol => CMP + H+ + phosphatidylserine dioctadecanoyl | cytosol | 2.7.8.8 | - | -
Phosphatidylserine decarboxylase (n-C18:0) | 2 H+ + phosphatidylserine dioctadecanoyl <=> CO2 + phosphatidylethanolamine dioctadecanoyl | cytosol | 4.1.1.65 | - | -
b-ketoacyl synthetase (n-C18:1) | 15 NADPH + Acetyl-CoA + 22 H+ + 8 Malonyl-CoA => 7 H2O + 15 NADP + 9 CoA + 8 CO2 + octadecenoate | cytosol | 2.3.1.41 | - | -
fatty-acid-CoA ligase (octadecenoate transport via vectoral Co-A coupling) | ATP + CoA + H+ + octadecenoate => PPi + AMP + Octadecenoyl-CoA | cytosol | 6.2.1.3 | - | -
b-ketoacyl synthetase (Iso-C16:1) | 11 NADPH + 16 H+ + 6 Malonyl-CoA + Isobutyryl-CoA <=> 5 H2O + 11 NADP + 7 CoA + 6 CO2 + Fatty acid (Iso-C16:1) | cytosol | 2.3.1.41 | - | -
fatty-acid--CoA ligase (Iso-C16:1) | ATP + CoA + Fatty acid (Iso-C16:1) => PPi + AMP + Iso-C16:1 CoA | cytosol | 6.2.1.3 | - | -
b-ketoacyl synthetase (n-C16:1) | 13 NADPH + Acetyl-CoA + 19 H+ + 7 Malonyl-CoA => 6 H2O + 13 NADP + 8 CoA + 7 CO2 + hexadecenoate | cytosol | 2.3.1.41 | - | -
fatty-acid-CoA ligase (hexadecenoate transport via vectoral Co-A coupling) | ATP + CoA + H+ + hexadecenoate => PPi + AMP + Hexadecenoyl-CoA | cytosol | 6.2.1.3 | - | -
b-ketoacyl synthetase (Iso-C17:1) | 11 NADPH + 16 H+ + 6 Malonyl-CoA + Isovaleryl-CoA <=> 5 H2O + 11 NADP + 7 CoA + 6 CO2 + Fatty acid (Iso-C17:1) | cytosol | 2.3.1.41 | - | -
fatty-acid--CoA ligase (Iso-C17:1) | ATP + CoA + Fatty acid (Iso-C17:1) => PPi + AMP + Iso-C17:1 CoA | cytosol | 6.2.1.3 | - | -
biotin-carboxyl-carrier-protein:carbon-dioxide ligase (ADP-forming) | ATP + H2CO3 + Holo-[carboxylase] <=> ADP + Phosphate + H+ + Carboxybiotin-carboxyl-carrier protein | cytosol | 6.3.4.14 | - | -
Acetyl-CoA:heparan-alpha-D-glucosaminide N-acetyltransferase | Acetyl-CoA + Heparan sulfate alpha-D-glucosaminide <=> CoA + Heparan sulfate N-acetyl-alpha-D-glucosaminide | cytosol | 2.3.1.78 | - | -
Ferredoxin:NADP+ oxidoreductase | NADP + H+ + Reducedferredoxin <=> NADPH + Oxidizedferredoxin | cytosol | 1.18.1.2 | - | -
Reduced ferredoxin:H+ oxidoreductase | 2 Oxidizedferredoxin + H2 => 2 H+ + 2 Reducedferredoxin | cytosol | 1.12.7.2 | - | -
2-oxoglutarate synthase (rev) | CO2 + H+ + Succinyl-CoA + Reducedferredoxin <=> CoA + 2-Oxoglutarate + Oxidizedferredoxin | cytosol | 1.2.7.3 | - | -
4-Hydroxy-L-glutamate:2-oxoglutarate aminotransferase | 2-Oxoglutarate + 4-Hydroxy-L-glutamate <=> L-Glutamate + 4-Hydroxy-2-oxoglutarate | cytosol | 2.6.1.23, 2.6.1.1 | - | -
10-Formyltetrahydrofolate:L-glutamate ligase (ADP-forming) | ATP + L-Glutamate + 10-Formyltetrahydrofolate => ADP + Phosphate + H+ + 10-Formyl-THF-L-glutamate | cytosol | 6.3.2.12, 6.3.2.17 | - | -
10-Formyltetrahydrofolyl L-glutamate:L-glutamate gamma-ligase | ATP + L-Glutamate + 10-Formyl-THF-L-glutamate => ADP + Phosphate + H+ + 10-Formyl-THF-polyglutamate | cytosol | 6.3.2.17 | - | -
Oxalosuccinate:NADP+ oxidoreductase (decarboxylating) | NADPH + CO2 + 2-Oxoglutarate => NADP + 2 H+ + Oxalosuccinate | cytosol | 1.1.1.42 | - | -
rxn11732 | NADH + 2-Oxoglutarate + H+ => NAD + 2-Hydroxyglutarate | cytosol | 1.1.1.95 | - | -
2-oxobutanoate:ferredoxin 2-oxidoreductase (CoA-propionylating) | CoA + 2-Oxobutyrate + Oxidizedferredoxin <=> CO2 + H+ + Propionyl-CoA + Reducedferredoxin | cytosol | 1.2.7.1, 1.2.7.2 | - | -
3-(indol-3-yl)pyruvate:ferredoxin oxidoreductase | CO2 + H+ + S-2-(Indol-3-yl)acetyl-CoA + Reducedferredoxin => CoA + Indolepyruvate + Oxidizedferredoxin | cytosol | 1.2.7.8 | - | -
PDH2 | CoA + Pyruvate + FMN + H+ => CO2 + Acetyl-CoA + FMNH2 | cytosol | 1.2.7.1 | - | -
TMDSf | 5-10-Methylenetetrahydrofolate + dUMP + FMNH2 <=> FMN + Tetrahydrofolate + dTMP | cytosol | 2.1.1.45 | - | -
5,6,7,8-Tetrahydrofolate:NAD+ oxidoreductase | NAD + Tetrahydrofolate => NADH + 3 H+ + Folate | cytosol | 1.5.1.3 | - | -
5,6,7,8-Tetrahydrofolate:NADP+ oxidoreductase | NADP + Tetrahydrofolate => NADPH + 3 H+ + Folate | cytosol | 1.5.1.3 | - | -
glycine-cleavage system (lipoamide) irreversible, mitochondrial | Tetrahydrofolate + S-aminomethyldihydrolipoamide <=> NH3 + 5-10-Methylenetetrahydrofolate + Dihydrolipoamide | cytosol | 2.1.2.10 | - | -
Dihydrolipoamide:NAD+ oxidoreductase | NAD + Dihydrolipoamide <=> NADH + H+ + Lipoamide | cytosol | 1.8.1.4 | - | -
3-methyl-2-oxobutanoate:[dihydrolipoyllysine-residue | H+ + 3-Methyl-2-oxobutanoate + Lipoamide => CO2 + S-(2-Methylpropionyl)-dihydrolipoamide | cytosol | 1.2.4.4 | - | -
4-methyl-2-oxopentanoate:[dihydrolipoyllysine-residue | H+ + 4MOP + Lipoamide => CO2 + S-(3-Methylbutanoyl)-dihydrolipoamide | cytosol | 1.2.4.4 | - | -
(S)-3-Methyl-2-oxopentanoate:[dihydrolipoyllysine-residue | H+ + Lipoamide + 3MOP => CO2 + S-(2-Methylbutanoyl)-dihydrolipoamide | cytosol | 1.2.4.4 | - | -
4-methyl-2-oxopentanoate:[dihydrolipoyllysine-residue | H+ + 4MOP + Lipoamide => CO2 + S-(3-Methylbutanoyl)-dihydrolipoamide-E | cytosol | 1.2.4.4 | - | -
(S)-3-Methyl-2-oxopentanoate:[dihydrolipoyllysine-residue | H+ + Lipoamide + 3MOP => CO2 + S-(2-Methylbutanoyl)-dihydrolipoamide-E | cytosol | 1.2.4.4 | - | -
glycine-cleavage complex (lipoamide), mitochondrial | Glycine + H+ + Lipoamide <=> CO2 + S-aminomethyldihydrolipoamide | cytosol | 1.4.4.2 | - | -
4-oxalcitromalate aldolase | 4-oxalcitromalate <=> Pyruvate + Oxaloacetate | cytosol | 4.1.3.17 | - | -
Hypothetical enzyme | H2O + Pyruvate + Glyceraldehyde3-phosphate => Phosphate + CO2 + 1-Deoxy-D-xylulose | cytosol | - | - | -
thiazole synthesis from xylulose | L-Tyrosine + L-Cysteine + 1-Deoxy-D-xylulose => H2O + CO2 + NH3 + Pyruvate + 2 H+ + 4-Methyl-5--2-hydroxyethyl-thiazole + 4-Hydroxy-benzylalcohol | cytosol | - | - | -
rxn90004 | Pyruvate + dCTP <=> Phosphoenolpyruvate + dCDP | cytosol | 2.7.1.40 | - | -
UTP:pyruvate O2-phosphotransferase | UDP + Phosphoenolpyruvate => Pyruvate + UTP | cytosol | 2.7.1.40 | - | -
rxn90005 | Pyruvate + TTP <=> Phosphoenolpyruvate + dTDP | cytosol | 2.7.1.40 | - | -
ITP:pyruvate O2-phosphotransferase | Phosphoenolpyruvate + IDP => Pyruvate + ITP | cytosol | 2.7.1.40 | - | -
ITP:D-fructose-6-phosphate 1-phosphotransferase | ITP + D-fructose-6-phosphate => IDP + D-fructose-1,6-bisphosphate | cytosol | 2.7.1.11 | - | -
adentylate kinase (ITP) | AMP + ITP <=> ADP + IDP | cytosol | 2.7.4.3 | - | -
ITP:Sedoheptulose 7-phosphate 1-phosphotransferase | ITP + Sedoheptulose7-phosphate => IDP + Sedoheptulose 1,7-bisphosphate | cytosol | 2.7.1.11 | - | -
UTP:D-fructose-6-phosphate 1-phosphotransferase | UTP + D-fructose-6-phosphate => UDP + D-fructose-1,6-bisphosphate | cytosol | 2.7.1.11 | - | -
UTP:Sedoheptulose 7-phosphate 1-phosphotransferase | UTP + Sedoheptulose7-phosphate => UDP + Sedoheptulose 1,7-bisphosphate | cytosol | 2.7.1.11 | - | -
UDP-N-acetylglucosamine diphosphorylase | UTP + N-Acetyl-D-glucosamine1-phosphate <=> PPi + UDP-N-acetyl-D-galactosamine | cytosol | 2.7.7.23 | - | -
UDP-N-acetyl-D-galactosamine pyrophosphohydrolase (periplasm) | H2O + UDP-N-acetyl-D-galactosamine => UMP + N-Acetyl-D-galactosamine 1-phosphate | cytosol | 3.6.1.45 | - | -
UDPMurAc(oyl-L-Ala-D-gamma-Glu-L-Lys-D-Ala-D-Ala):undecaprenyl- | Undecaprenylphosphate + UDP-N-acetylmuramoyl-L-alanyl-D-glutamyl-L-lysyl-D-alanyl-D-alanine <=> UMP + N-acetylmuramoyl-L-alanyl-D-glutamyl-L-lysyl-D-alanyl-D-alanine-diphosphoundecaprenol | cytosol | 2.7.8.13 | - | -
UDP-N-acetylglucosamine-N-acetylmuramyl-(pentapeptide)pyrophosphoryl-undecaprenol N-acetylglucosamine transferase | UDP-N-acetylglucosamine + N-acetylmuramoyl-L-alanyl-D-glutamyl-L-lysyl-D-alanyl-D-alanine-diphosphoundecaprenol <=> UDP + Undecaprenyl-diphospho-N-acetylmuramoyl-(N-acetylglucosamine)-L-alanyl-D-glutamyl-L-lysyl-D-alanyl-D-alanine | cytosol | 2.4.1.227 | - | -
Undecaprenyl-diphospho-N-acetylmuramoyl-(N-acetylglucosamine)- | ATP + NH3 + Undecaprenyl-diphospho-N-acetylmuramoyl-(N-acetylglucosamine)-L-alanyl-D-glutamyl-L-lysyl-D-alanyl-D-alanine => ADP + Phosphate + H+ + Undecaprenyl-diphospho-N-acetylmuramoyl-(N-acetylglucosamine)-L-alanyl-D-glutaminyl-L-lysyl-D-alanyl-D-alanine | cytosol | 6.3.1.2 | - | -
N-acetyl-D-galactosamine 1-phosphatase (periplasm) | H2O + N-Acetyl-D-galactosamine 1-phosphate => Phosphate + H+ + N-Acetyl-D-chondrosamine | cytosol | 3.1.3.10 | - | -
4-hydroxy-benzyl-alcohol dehydrogenase | NAD + 4-Hydroxy-benzylalcohol <=> NADH + H+ + p-Hydroxybenzaldehyde | cytosol | - | - | -
CTP:Sedoheptulose 7-phosphate 1-phosphotransferase | CTP + Sedoheptulose7-phosphate => CDP + Sedoheptulose 1,7-bisphosphate | cytosol | 2.7.1.11 | - | -
CDP-diacylglycerol synthetase (n-C12:0) | CTP + 1,2-didodecanoyl-sn-glycerol 3-phosphate <=> PPi + CDP-1,2-didodecanoylglycerol | cytosol | 2.7.7.41 | - | -
Phosphatidylserine syntase (n-C12:0) | L-Serine + CDP-1,2-didodecanoylglycerol => CMP + H+ + phosphatidylserine didodecanoyl | cytosol | 2.7.8.8 | - | -
Phosphatidylserine decarboxylase (n-C12:0) | 2 H+ + phosphatidylserine didodecanoyl <=> CO2 + phosphatidylethanolamine didodecanoyl | cytosol | 4.1.1.65 | - | -
CDP-diacylglycerol synthetase (n-C14:0) | CTP + 1,2-ditetradecanoyl-sn-glycerol 3-phosphate <=> PPi + CDP-1,2-ditetradecanoylglycerol | cytosol | 2.7.7.41 | - | -
Phosphatidylserine syntase (n-C14:0) | L-Serine + CDP-1,2-ditetradecanoylglycerol => CMP + H+ + phosphatidylserine ditetradecanoyl | cytosol | 2.7.8.8 | - | -
Phosphatidylserine decarboxylase (n-C14:0) | 2 H+ + phosphatidylserine ditetradecanoyl <=> CO2 + phosphatidylethanolamine ditetradecanoyl | cytosol | 4.1.1.65 | - | -
CDP-diacylglycerol synthetase (n-C14:1) | CTP + 1,2-ditetradec-7-enoyl-sn-glycerol 3-phosphate <=> PPi + CDP-1,2-ditetradec-7-enoylglycerol | cytosol | 2.7.7.41 | - | -
Phosphatidylserine syntase (n-C14:1) | L-Serine + CDP-1,2-ditetradec-7-enoylglycerol => CMP + H+ + phosphatidylserine ditetradec-7-enoyl | cytosol | 2.7.8.8 | - | -
Phosphatidylserine decarboxylase (n-C14:1) | 2 H+ + phosphatidylserine ditetradec-7-enoyl <=> CO2 + phosphatidylethanolamine ditetradec-7-enoyl | cytosol | 4.1.1.65 | - | -
CDP-diacylglycerol synthetase (n-C16:0) | CTP + 1,2-dihexadecanoyl-sn-glycerol 3-phosphate <=> PPi + CDP-1,2-dihexadecanoylglycerol | cytosol | 2.7.7.41 | - | -
Phosphatidylserine syntase (n-C16:0) | L-Serine + CDP-1,2-dihexadecanoylglycerol => CMP + H+ + phosphatidylserine dihexadecanoyl | cytosol | 2.7.8.8 | - | -
Phosphatidylserine decarboxylase (n-C16:0) | 2 H+ + phosphatidylserine dihexadecanoyl <=> CO2 + phosphatidylethanolamine dihexadecanoyl | cytosol | 4.1.1.65 | - | -
CDP-diacylglycerol synthetase (n-C16:1) | CTP + 1,2-dihexadec-9-enoyl-sn-glycerol 3-phosphate <=> PPi + CDP-1,2-dihexadec-9-enoylglycerol | cytosol | 2.7.7.41 | - | -
Phosphatidylserine syntase (n-C16:1) | L-Serine + CDP-1,2-dihexadec-9-enoylglycerol => CMP + H+ + phosphatidylserine dihexadec-9-enoyl | cytosol | 2.7.8.8 | - | -
Phosphatidylserine decarboxylase (n-C16:1) | 2 H+ + phosphatidylserine dihexadec-9-enoyl <=> CO2 + phosphatidylethanolamine dihexadec-9enoyl | cytosol | 4.1.1.65 | - | -
CDP-diacylglycerol synthetase (n-C18:1) | CTP + 1,2-dioctadec-11-enoyl-sn-glycerol 3-phosphate <=> PPi + CDP-1,2-dioctadec-11-enoylglycerol | cytosol | 2.7.7.41 | - | -
Phosphatidylserine syntase (n-C18:1) | L-Serine + CDP-1,2-dioctadec-11-enoylglycerol => CMP + H+ + phosphatidylserine dioctadec-11-enoyl | cytosol | 2.7.8.8 | - | -
Phosphatidylserine decarboxylase (n-C18:1) | 2 H+ + phosphatidylserine dioctadec-11-enoyl <=> CO2 + phosphatidylethanolamine dioctadec-11-enoyl | cytosol | 4.1.1.65 | - | -
ribonucleoside-triphosphate reductase (CTP) (flavodoxin) | CTP + flavodoxin (reduced) <=> H2O + dCTP + flavodoxin (oxidized) | cytosol | - | - | -
flavodoxin reductase (NADPH) | NADPH + H+ + flavodoxin (oxidized) <=> NADP + flavodoxin (reduced) | cytosol | 1.18.1.2 | - | -
ribonucleoside-triphosphate reductase (ATP) (flavodoxin) | ATP + flavodoxin (reduced) <=> H2O + dATP + flavodoxin (oxidized) | cytosol | - | - | -
rxn90003 | H+ + dATP + 3-Phosphoglycerate <=> dADP + 1,3-Bisphospho-D-glycerate | cytosol | 2.7.2.3 | - | -
rxn90002 | H+ + 3-Phosphoglycerate + dGTP <=> 1,3-Bisphospho-D-glycerate + dGDP | cytosol | 2.7.2.3 | - | -
mevalonate kinase (ctp) | CTP + Mevalonic acid => CDP + 5-phosphomevalonate | cytosol | 2.7.1.36 | - | -
phosphopantothenate-cysteine ligase | CTP + L-Cysteine + 4-phosphopantothenate => Phosphate + H+ + CDP + (R)-4'-Phosphopantothenoyl-L-cysteine | cytosol | 6.3.2.5 | - | -
D-Glucose-6-phosphate ketol-isomerase | D-glucose-6-phosphate <=> D-fructose-6-phosphate | cytosol | 5.3.1.9 | - | -
D-Mannose-6-phosphate ketol-isomerase | D-mannose-6-phosphate <=> D-fructose-6-phosphate | cytosol | 5.3.1.8 | - | -
trans-1,2-dihydrobenzene-1,2-diol:NADP+ oxidoreductase | NADP + trans-1,2-Dihydrobenzene-1,2-diol => NADPH + H+ + Catechol | cytosol | 1.3.1.20 | - | -
6-Phospho-beta-D-glucosyl-(1,4)-D-gluxose glucohydrolase | H2O + cellobiose 6-phoshate => D-Glucose + D-glucose-6-phosphate | cytosol | 3.2.1.86 | - | -